# Streptococcus suis NSUI060

Carbohydrate-active enzymes of this genome, by CAZy family (locus or protein name [GenBank protein]).
Taxonomy ID: 1307
Lineage: cellular organisms; Bacteria; Bacillati; Bacillota; Bacilli; Lactobacillales; Streptococcaceae; Streptococcus
Glycoside Hydrolases (GH) in 33 proteins; GlycosylTransferases (GT) in 29 proteins; Polysaccharide Lyases (PL) in 2 proteins; Carbohydrate Esterases (CE) in 2 proteins; Carbohydrate-Binding Modules (CBM) in 6 proteins

GH1
  APQ97_02155 [AML45917.1]
  APQ97_10165 [AML47389.1]
  APQ97_06915 [AML46788.1]
  APQ97_02210 [AML45928.1]
  APQ97_05375 [AML46510.1]
  APQ97_02195 [AML45925.1]
  APQ97_02145 [AML45915.1]
  APQ97_00975 [AML45698.1]
GH2
  APQ97_05910 [AML46609.1]
GH3
  APQ97_05870 [AML46602.1]
GH4
  APQ97_00970 [AML47621.1]
GH13
  APQ97_07700 [AML46937.1]
  APQ97_07695 [AML46936.1]
  APQ97_09970 [AML47354.1]
GH16+GH20
  APQ97_03595 [AML46189.1]
GH23
  APQ97_04555 [AML46363.1]
GH25
  APQ97_07955 [AML46986.1]
GH32
  APQ97_02275 [AML47629.1]
  APQ97_03010 [AML46077.1]
GH35
  APQ97_00185 [AML45566.1]
GH36
  APQ97_10215 [AML47398.1]
  APQ97_07720 [AML46941.1]
GH73
  APQ97_03220 (fragment) [AML46118.1]
GH77
  APQ97_11155 [AML47559.1]
  APQ97_10755 [AML47484.1]
GH88
  APQ97_06155 [AML46656.1]
GH95
  APQ97_05300 [AML46496.1]
GH136
  APQ97_10040 [AML47367.1]
GH170
  APQ97_00980 [AML45699.1]
GH185
  APQ97_10045 [AML47368.1]
GT2
  APQ97_01870 [AML45864.1]
  APQ97_09145 [AML47204.1]
  APQ97_11215 [AML47571.1]
  APQ97_03630 [AML46195.1]
  APQ97_03285 [AML46131.1]
  APQ97_03235 [AML46121.1]
  APQ97_09435 (fragment) [AML47251.1]
  APQ97_03270 [AML46128.1]
  APQ97_05095 [AML46463.1]
  APQ97_09140 [AML47203.1]
GT4
  APQ97_09165 [AML47208.1]
  APQ97_02840 [AML46045.1]
  APQ97_09160 [AML47207.1]
  APQ97_03275 [AML46129.1]
  APQ97_03280 [AML46130.1]
  APQ97_03230 [AML46120.1]
  APQ97_02845 [AML46046.1]
GT5
  APQ97_05140 [AML46472.1]
GT8
  APQ97_03265 [AML46127.1]
GT28
  APQ97_08205 [AML47032.1]
GT35
  APQ97_06695 [AML46748.1]
  APQ97_10750 [AML47483.1]
GT51
  APQ97_10670 [AML47468.1]
  APQ97_10435 [AML47440.1]
  APQ97_01415 [AML45782.1]
GT119
  APQ97_07940 [AML46983.1]
  APQ97_07010 [AML46807.1]
GTnc
  APQ97_03295 [AML46133.1]
  APQ97_09155 [AML47206.1]
PL12
  APQ97_06110 [AML46647.1]
CE4
  APQ97_08880 [AML47157.1]
CE9
  APQ97_06335 [AML46689.1]
CBM48+GH13
  APQ97_05145 [AML46473.1]
CBM50
  APQ97_11295 [AML47586.1]
  APQ97_09975 [AML47355.1]
CBM68+CBM48+GH13
  APQ97_11185 [AML47565.1]
CBM70+PL8
  APQ97_06125 [AML46650.1]